A KEGG organism pathway
Organism: Gimesia maris (Prokaryotes > Bacteria > Planctomycetota > Gimesia)
Derived from the reference map by orthology, which does not show that the pathway is active here.

## Reaction sequence 1 (genes listed for only part of it)
1. D-Galactose <=> alpha-D-Galactose (R10619, EC 5.1.3.3). Catalysed by aldose 1-epimerase: galM (GmarT_02830), mro (GmarT_09080).
2. alpha-D-Galactose => alpha-D-Galactose 1-phosphate. Reaction R01092. No gene is listed for this step.
3. alpha-D-Galactose 1-phosphate + UDP-glucose <=> UDP-alpha-D-galactose + D-Glucose 1-phosphate. UDP-glucose + alpha-D-Galactose 1-phosphate <=> D-Glucose 1-phosphate + UDP-alpha-D-galactose (R00955, EC 2.7.7.12). Catalysed by UDPglucose--hexose-1-phosphate uridylyltransferase: galT (GmarT_43670).
4. UDP-alpha-D-galactose <=> UDP-glucose. UDP-glucose <=> UDP-alpha-D-galactose (R00291, EC 5.1.3.2). Catalysed by UDP-glucose 4-epimerase: galE (GmarT_28850).

## Further reactions
D-Galactonate => 2-Dehydro-3-deoxy-D-galactonate. D-Galactonate <=> 2-Dehydro-3-deoxy-D-galactonate + H2O (R03033, EC 4.2.1.6). Catalysed by galactonate dehydratase: dgoD_1 (GmarT_22590).
D-Tagatose 6-phosphate <=> D-Tagatose 1,6-bisphosphate. D-Tagatose 6-phosphate + ATP <=> D-Tagatose 1,6-bisphosphate + ADP (R03236, EC 2.7.1.11). Catalysed by ATP-dependent phosphofructokinase / diphosphate-dependent phosphofructokinase: pfp (GmarT_03490), pfkA1 (GmarT_23150), pfkA (GmarT_30020).
alpha-D-Glucose <=> alpha-D-Glucose 6-phosphate. ATP + alpha-D-Glucose <=> ADP + alpha-D-Glucose 6-phosphate (R01786, EC 2.7.1.2). Catalysed by glucokinase: glcK_1 (GmarT_48740), glcK_2 (GmarT_56340).
Sucrose => D-Glucose + D-Fructose. Sucrose + H2O <=> D-Fructose + D-Glucose (R00801, EC 3.2.1.26). Catalysed by beta-fructofuranosidase: GmarT_59620.
Raffinose => Melibiose. Raffinose + H2O <=> Melibiose + D-Fructose (R02410, EC 3.2.1.26). Catalysed by beta-fructofuranosidase: GmarT_59620.
Stachyose => D-Gal alpha 1->6D-Gal alpha 1->6D-Glucose. Stachyose + H2O <=> D-Gal alpha 1->6D-Gal alpha 1->6D-Glucose + D-Fructose (R03635, EC 3.2.1.26). Catalysed by beta-fructofuranosidase: GmarT_59620.
D-Glucose 1-phosphate <=> alpha-D-Glucose 6-phosphate (R00959, EC 5.4.2.2). Catalysed by phosphoglucomutase: pgcA (GmarT_07890).

Name of this pathway: Galactose metabolism - Gimesia maris
KEGG pathway gmr00052
Class: Metabolism > Carbohydrate metabolism
